beta-Lactam resistance - Candidatus Fluviicola riflensis
KEGG pathway flu01501
Organism: Candidatus Fluviicola riflensis (Prokaryotes > Bacteria > Bacteroidota > Fluviicola)
Genes are placed on KEGG's reference pathway by orthology. The organism may not use every step.
Class: Human Diseases > Drug resistance: antimicrobial

## Interactions and regulation (reference wiring, genes placed by orthology)
  Key: -> activation, -| inhibition, => induced expression, =| repressed expression, --- binding, -+- dissociation, ..> indirect effect, -/- lost interaction, ... state change.
  CHH17_06340 [nagZ]/CHH17_08265 [nagZ] -| CHH17_05490 [blaI] (indirect effect)
  CHH17_05490 [blaI] =| CHH17_12345 [penP]
  CHH17_12345 [penP] -| beta-Lactam antibiotics
  beta-Lactam antibiotics -| CHH17_16820 [mrcA]; CHH17_00230 [mrdA]; CHH17_02080 [ftsI]; the complex of CHH17_11300 [acrB]/CHH17_17850 [acrB]/CHH17_18010 [acrB] + CHH17_11305 [acrA]/CHH17_17845 [acrA]/CHH17_18005 [acrA] + CHH17_11310 [tolC]/CHH17_17840 [tolC]/CHH17_18015 [tolC]
  CHH17_07575 [bla2] -| beta-Lactam antibiotics

## Genes
  CHH17_06340: hypothetical protein [K01207; EC 3.2.1.52]
  CHH17_08265: hypothetical protein [K01207; EC 3.2.1.52]
  CHH17_05490: transcriptional regulator [K02171]
  CHH17_12345: hypothetical protein [K17836; EC 3.5.2.6]
  CHH17_11305: hypothetical protein [K03585]
  CHH17_17845: hypothetical protein [K03585]
  CHH17_18005: hypothetical protein [K03585]
  CHH17_11300: acriflavin resistance protein [K18138]
  CHH17_17850: acriflavin resistance protein [K18138]
  CHH17_18010: acriflavin resistance protein [K18138]
  CHH17_11310: hypothetical protein [K12340]
  CHH17_17840: hypothetical protein [K12340]
  CHH17_18015: hypothetical protein [K12340]
  CHH17_16820: hypothetical protein [K05366; EC 2.4.99.28, 3.4.16.4]
  CHH17_00230: hypothetical protein [K05515; EC 3.4.16.4]
  CHH17_02080: hypothetical protein [K03587; EC 3.4.16.4]
  CHH17_07575: hypothetical protein [K17837; EC 3.5.2.6]
